A KEGG organism pathway
Organism: Zootoca vivipara (common lizard) (Eukaryotes > Animals > Reptiles > Squamata)
Derived from the reference map by orthology, which does not show that the pathway is active here.

## Interactions and regulation (reference wiring, genes placed by orthology)
  Key: -> activation, -| inhibition, => induced expression, =| repressed expression, --- binding, -+- dissociation, ..> indirect effect, -/- lost interaction, ... state change.
  the complex of EEA1 + RAB5A/RAB5B/RAB5C --- PIK3C3
  the complex of DYNC1H1 group (DYNC1H1, DYNC2H1, DYNC1I1, DYNC1I2, DYNC1LI2, DYNC1LI1) + RAB7A/RAB7B/118097471 [RAB7A] --- the complex of TUBA1A group (TUBA1A, TUBAL3, TUBA8, 118079591 [TUBA], 118079592 [TUBA], 118079595 [TUBA], 118088270 [TUBA], 118090761 [TUBA], 118090764 [TUBA], 118094006 [TUBA]) + TUBB4B group (TUBB4B, TUBB, TUBB3, TUBB1, TUBB6, TUBB4A, 118078480 [TUBB], 118090529 [TUBB], 118090531 [TUBB], 118090532 [TUBB])
  TUBA1A group --- TUBB4B group

## Genes
  PIK3C3 (118077111): phosphatidylinositol 3-kinase catalytic subunit type 3 isoform X1 [K00914; EC 2.7.1.137]
  PIKFYVE (118096450): 1-phosphatidylinositol 3-phosphate 5-kinase isoform X1 [K00921; EC 2.7.1.150]
  PIK3CD (118087296): phosphatidylinositol 4,5-bisphosphate 3-kinase catalytic subunit delta isoform isoform X1 [K00922; EC 2.7.1.153]
  PIK3CB (118093522): phosphatidylinositol 4,5-bisphosphate 3-kinase catalytic subunit beta isoform isoform X1 [K00922; EC 2.7.1.153]
  PIK3CA (118093528): phosphatidylinositol 4,5-bisphosphate 3-kinase catalytic subunit alpha isoform isoform X1 [K00922; EC 2.7.1.153]
  118095035: phosphatidylinositol 4,5-bisphosphate 3-kinase catalytic subunit alpha isoform-like isoform X1 [K00922; EC 2.7.1.153]
  ALPL (118087338): alkaline phosphatase, tissue-nonspecific isozyme [K01077; EC 3.1.3.1]
  118093567: alkaline phosphatase-like [K01077; EC 3.1.3.1]
  118093568: intestinal-type alkaline phosphatase-like [K01077; EC 3.1.3.1]
  118086035: mast cell protease 1A-like [K01319; EC 3.4.21.20]
  118086037: cathepsin G-like [K01319; EC 3.4.21.20]
  118086038: granzyme B-like [K01319; EC 3.4.21.20]
  118086039: granzyme B(G,H)-like [K01319; EC 3.4.21.20]
  118086043: cathepsin G-like [K01319; EC 3.4.21.20]
  118086368: mast cell protease 1A-like isoform X1 [K01319; EC 3.4.21.20]
  118087220: mast cell protease 1A-like [K01319; EC 3.4.21.20]
  118087286: cathepsin G-like [K01319; EC 3.4.21.20]
  CTSB (118082979): cathepsin B [K01363; EC 3.4.22.1]
  CTSL (118076883): cathepsin L1 [K01365; EC 3.4.22.15]
  118085919: cathepsin L1-like [K01365; EC 3.4.22.15]
  118085920: cathepsin L1-like [K01365; EC 3.4.22.15]
  118087407: cathepsin L1-like [K01365; EC 3.4.22.15]
  118087408: cathepsin L1-like [K01365; EC 3.4.22.15]
  118087467: cathepsin L1-like [K01365; EC 3.4.22.15]
  CTSS (118076374): cathepsin S [K01368; EC 3.4.22.27]
  CTSK (118076335): cathepsin K [K01371; EC 3.4.22.38]
  118079267: pepsin A-like [K01379; EC 3.4.23.5]
  CTSD (118088246): cathepsin D [K01379; EC 3.4.23.5]
  118089110: chymosin-like [K01379; EC 3.4.23.5]
  118095051: cathepsin D-like [K01379; EC 3.4.23.5]
  MMP9 (118089286): matrix metalloproteinase-9 [K01403; EC 3.4.24.35]
  DNM1 (118083885): dynamin-1 isoform X1 [K01528; EC 3.6.5.5]
  ATP6V1H (118090088): V-type H+-transporting ATPase subunit H [K02144]
  118075888: V-type proton ATPase catalytic subunit A-like [K02145; EC 7.1.2.2]
  ATP6V1A (118097619): V-type proton ATPase catalytic subunit A [K02145; EC 7.1.2.2]
  ATP6V0D1 (118086667): V-type H+-transporting ATPase subunit d [K02146]
  ATP6V0D2 (118090487): V-type H+-transporting ATPase subunit d [K02146]
  ATP6V1B1 (118079500): V-type proton ATPase subunit B, kidney isoform [K02147]
  ATP6V1B2 (118096955): V-type proton ATPase subunit B, brain isoform [K02147]
  ATP6V1C2 (118082387): V-type H+-transporting ATPase subunit C [K02148]
  ATP6V1C1 (118090255): V-type H+-transporting ATPase subunit C [K02148]
  ATP6V1D (118084419): V-type H+-transporting ATPase subunit D [K02149]
  ATP6V1E1 (118090947): V-type H+-transporting ATPase subunit E [K02150]
  ATP6V1F (118091470): V-type H+-transporting ATPase subunit F [K02151]
  ATP6V1G2 (118081040): V-type H+-transporting ATPase subunit G [K02152]
  ATP6V1G1 (118083976): V-type H+-transporting ATPase subunit G [K02152]
  ATP6V1G3 (118089046): V-type H+-transporting ATPase subunit G [K02152]
  ATP6V0E1 (118080300): V-type H+-transporting ATPase subunit e [K02153]
  118093581: V-type H+-transporting ATPase subunit e [K02153]
  118093892: V-type H+-transporting ATPase subunit e [K02153]
  ATP6V0A2 (118075715): V-type proton ATPase 116 kDa subunit a isoform X1 [K02154]
  TCIRG1 (118090301): V-type proton ATPase 116 kDa subunit a isoform X1 [K02154]
  ATP6V0A4 (118090930): V-type proton ATPase 116 kDa subunit a [K02154]
  ATP6V0A1 (118094250): V-type proton ATPase 116 kDa subunit a isoform X1 [K02154]
  ATP6V0C (118092577): V-type H+-transporting ATPase 16kDa proteolipid subunit [K02155]
  PIK3R1 (118077038): phosphatidylinositol 3-kinase regulatory subunit alpha isoform X1 [K02649]
  PIK3R2 (118085906): phosphatidylinositol 3-kinase regulatory subunit beta [K02649]
  PIK3R3 (118088990): phosphoinositide-3-kinase regulatory subunit alpha/beta/delta [K02649]
  ATP6V0B (118089566): V-type H+-transporting ATPase 21kDa proteolipid subunit [K03661]
  118090196: V-type H+-transporting ATPase 21kDa proteolipid subunit [K03661]
  118091110: V-type H+-transporting ATPase S1 subunit [K03662]
  ATP6AP1 (118097478): V-type H+-transporting ATPase S1 subunit [K03662]
  C3 (118097504): A.superbus venom factor 1-like [K03990]
  LOC118097624 (118097624): venom factor-like isoform X1 [K03990]
  118096443: pulmonary surfactant-associated protein D-like [K03991]
  CR1 (118088521): complement receptor type 1 [K04011]
  RAC1 (118092637): ras-related C3 botulinum toxin substrate 1 isoform X1 [K04392]
  DCTN1 (118096821): dynactin 1 [K04648]
  THBS3 (118076040): thrombospondin-3 [K04659]
  THBS4 (118076890): thrombospondin-4 [K04659]
  THBS2 (118081924): thrombospondin-2 [K04659]
  COMP (118085897): cartilage oligomeric matrix protein [K04659]
  CFTR (118090952): cystic fibrosis transmembrane conductance regulator isoform X1 [K05031; EC 5.6.1.6]
  TAP1 (118080216): antigen peptide transporter 1 [K05653; EC 7.4.2.14]
  TAP2 (118081173): antigen peptide transporter 2 isoform X1 [K05654; EC 7.4.2.14]
  118077849: actin, cytoplasmic 3-like [K05692]
  ACTG1 (118079682): actin, cytoplasmic 2 [K05692]
  118083687: actin, cytoplasmic 3-like [K05692]
  118084365: actin, cytoplasmic 3-like [K05692]
  118085150: actin, clone 302-like [K05692]
  ACTB (118092538): actin, cytoplasmic 1 [K05692]
  ACTRT3 (118093697): actin-related protein T3 [K05692]
  ITGB1 (118091757): integrin beta-1 isoform X1 [K05719]
  SYK (118076822): tyrosine-protein kinase SYK isoform X1 [K05855; EC 2.7.10.2]
  CD36 (118090902): platelet glycoprotein 4 [K06259]
  ITGB2 (118097130): integrin beta-2 [K06464]
  ITGA2 (118077139): integrin alpha-2 [K06481]
  ITGA5 (118078121): integrin alpha-5 isoform X1 [K06484]
  ITGAV (118093773): integrin alpha-V [K06487]
  ITGB3 (118095102): integrin beta-3 [K06493]
  CD63 (118079583): CD63 antigen [K06497]
  LAMP2 (118084349): lysosome-associated membrane glycoprotein 2 isoform X1 [K06528]
  LAMP1 (118084857): lysosome-associated membrane glycoprotein 1 [K06528]
  LOC118091810 (118091810): macrophage mannose receptor 1-like [K06560]
  LOC118091811 (118091811): macrophage mannose receptor 1-like isoform X1 [K06560]
  LOC118091915 (118091915): macrophage mannose receptor 1-like [K06560]
  LOC118092113 (118092113): macrophage mannose receptor 1-like [K06560]
  PLA2R1 (118093364): secretory phospholipase A2 receptor [K06560]
  MRC2 (118095291): C-type mannose receptor 2 [K06560]
  LOC118077881 (118077881): hepatic lectin-like isoform X1 [K06563]
  LOC118078531 (118078531): hepatic lectin-like [K06563]
  ITGB5 (118091844): integrin beta-5 isoform X1 [K06588]
  118080166: major histocompatibility complex class I-related gene protein-like [K06751]
  118080169: RLA class I histocompatibility antigen, alpha chain 11/11-like [K06751]
  118081308: major histocompatibility complex class I-related gene protein-like isoform X1 [K06751]
  118081333: H-2 class I histocompatibility antigen, Q9 alpha chain-like [K06751]
  118081335: H-2 class I histocompatibility antigen, Q9 alpha chain-like isoform X1 [K06751]
  118081364: major histocompatibility complex class I-related gene protein-like isoform X1 [K06751]
  118078627: HLA class II histocompatibility antigen, DR alpha chain-like [K06752]
  118080259: mamu class II histocompatibility antigen, DR alpha chain-like [K06752]
  118081366: class II histocompatibility antigen, M beta 1 chain isoform X1 [K06752]
  118081368: H-2 class II histocompatibility antigen, E-S beta chain-like [K06752]
  118081369: H-2 class II histocompatibility antigen, E-S beta chain-like isoform X1 [K06752]
  118081372: class II histocompatibility antigen, M alpha chain isoform X1 [K06752]
  118081394: mamu class II histocompatibility antigen, DR alpha chain-like isoform X1 [K06752]
  SEC61G (118077671): protein transport protein SEC61 subunit gamma and related proteins [K07342]
  118079591: tubulin alpha-1C chain-like [K07374]
  118079592: tubulin alpha-1C chain [K07374]
  TUBA1A (118079593): tubulin alpha-1A chain-like [K07374]
  118079595: tubulin alpha-1B chain [K07374]
  118088270: tubulin alpha-8 chain [K07374]
  118090761: tubulin alpha-1D chain [K07374]
  118090764: tubulin alpha chain [K07374]
  TUBAL3 (118091293): tubulin alpha chain-like 3 [K07374]
  TUBA8 (118091384): tubulin alpha-8 chain isoform X1 [K07374]
  118094006: tubulin alpha-3 chain [K07374]
  118078480: tubulin beta chain [K07375]
  TUBB4B (118078505): tubulin beta-4B chain [K07375]
  TUBB (118081310): tubulin beta chain [K07375]
  TUBB3 (118086788): tubulin beta-3 chain [K07375]
  TUBB1 (118088370): tubulin beta-1 chain isoform X1 [K07375]
  TUBB6 (118090324): tubulin beta-6 chain [K07375]
  118090529: tubulin beta-1 chain-like [K07375]
  118090531: tubulin beta-1 chain-like [K07375]
  118090532: tubulin beta-2 chain [K07375]
  TUBB4A (118097539): tubulin beta-4A chain [K07375]
  RAC2 (118091269): ras-related C3 botulinum toxin substrate 2 [K07860]
  RAB27A (118092809): Ras-related protein Rab-27A [K07885]
  RAB27B (118077144): ras-related protein Rab-27B [K07886]
  RAB5A (118091849): ras-related protein Rab-5A [K07887]
  RAB5B (118079610): ras-related protein Rab-5B [K07888]
  RAB5C (118095181): ras-related protein Rab-5C isoform X1 [K07889]
  RAB7A (118080737): ras-related protein Rab-7a [K07897; EC 3.6.5.2]
  118097471: ras-related protein Rab-7a-like [K07897; EC 3.6.5.2]
  RAB7B (118089323): Ras-related protein Rab-7B [K07898]
  CYBA (118087855): cytochrome b-245, alpha polypeptide [K08009]
  NCF2 (118088154): neutrophil cytosolic factor 2 [K08010]
  NCF1 (118097347): neutrophil cytosolic factor 1 [K08011]
  NCF4 (118091092): neutrophil cytosolic factor 4 [K08012]
  CANX (118080405): calnexin [K08054]
  CALR3 (118085914): calreticulin [K08057]
  118088720: calreticulin [K08057]
  CALR (118097681): calreticulin [K08057]
  PIK3R4 (118091914): phosphoinositide 3-kinase regulatory subunit 4 [K08333; EC 2.7.11.1]
  BECN1 (118094959): beclin-1 [K08334]
  ATG12 (118076763): ubiquitin-like protein ATG12 [K08336]
  ATG7 (118080662): ubiquitin-like modifier-activating enzyme ATG7 [K08337]
  ATG5 (118082218): autophagy protein 5 [K08339]
  GABARAPL2 (118086242): gamma-aminobutyric acid receptor-associated protein-like 2 [K08341]
  GABARAP (118095335): gamma-aminobutyric acid receptor-associated protein [K08341]
  GABARAPL1 (118097888): gamma-aminobutyric acid receptor-associated protein-like 1 [K08341]
  ATG4A (118078196): cysteine protease ATG4A isoform X1 [K08342; EC 3.4.22.-]
  ATG4C (118088844): cysteine protease ATG4C [K08342; EC 3.4.22.-]
  ATG4B (118093516): cysteine protease ATG4B isoform X1 [K08342; EC 3.4.22.-]
  ATG4D (118097938): cysteine protease ATG4D [K08342; EC 3.4.22.-]
  ATG3 (118085373): ubiquitin-like-conjugating enzyme ATG3 isoform X1 [K08343]
  STX7 (118082093): syntaxin-7 [K08488]
  STX18 (118083564): syntaxin 18 [K08492]
  SNAP23 (118083653): synaptosomal-associated protein 23 [K08508]
  VAMP7 (118084369): vesicle-associated membrane protein 7 [K08515]
  118091330: protein transport protein SEC61 subunit beta [K09481]
  SEC61B (118095237): protein transport protein SEC61 subunit beta [K09481]
  COLEC12 (118090319): collectin sub-family member 12 [K10062]
  M6PR (118097599): cation-dependent mannose-6-phosphate receptor [K10089]
  118076498: toll-like receptor 2 [K10159]
  CD14 (118079342): monocyte differentiation antigen CD14 [K10159]
  TLR2 (118084395): toll-like receptor 2 isoform X1 [K10159]
  TLR4 (118083676): toll-like receptor 4 [K10160]
  118083592: toll-like receptor 6 [K10169]
  118083593: toll-like receptor 6 [K10169]
  DYNC1H1 (118075193): cytoplasmic dynein 1 heavy chain 1 [K10413]
  DYNC2H1 (118085657): cytoplasmic dynein 2 heavy chain 1 isoform X1 [K10414]
  DYNC1I1 (118091871): dynein cytoplasmic 1 intermediate chain [K10415]
  DYNC1I2 (118094745): dynein cytoplasmic 1 intermediate chain [K10415]
  DYNC1LI2 (118086998): dynein cytoplasmic 1 light intermediate chain [K10416]
  DYNC1LI1 (118091668): dynein cytoplasmic 1 light intermediate chain [K10416]
  DYNC2LI1 (118083110): cytoplasmic dynein 2 light intermediate chain 1 [K10417]
  DYNLL1 (118076402): dynein light chain 1, cytoplasmic [K10418]
  DYNLL2 (118097085): dynein light chain 2, cytoplasmic [K10418]
  118082342: LOW QUALITY PROTEIN: dynein light chain roadblock-type 2-like [K10419]
  118083516: dynein light chain roadblock-type 2 [K10419]
  DYNLRB1 (118089345): dynein light chain roadblock-type 1 [K10419]
  DYNLT1 (118081969): dynein light chain Tctex-type 1 isoform X1 [K10420]
  DYNLT3 (118084768): dynein light chain Tctex-type 3 [K10420]
  DCTN2 (118078543): dynactin 2 [K10424]
  DCTN3 (118077301): dynactin 3 [K10425]
  DCTN4 (118080431): dynactin 4 [K10426]
  DCTN5 (118092744): dynactin 5 [K10427]
  DCTN6 (118075371): dynactin 6 [K10428]
  118075911: microtubule-associated proteins 1A/1B light chain 3C-like [K10435]
  118078334: microtubule-associated proteins 1A/1B light chain 3C-like [K10435]
  118081519: microtubule-associated proteins 1A/1B light chain 3A-like [K10435]
  MAP1LC3C (118082730): microtubule-associated proteins 1A/1B light chain 3C [K10435]
  MAP1LC3B (118086175): microtubule-associated proteins 1A/1B light chain 3B [K10435]
  118097675: microtubule-associated proteins 1A/1B light chain 3C-like [K10435]
  118097261: myeloperoxidase-like [K10789; EC 1.11.2.2]
  SEC61A1 (118080745): protein transport protein SEC61 subunit alpha [K10956]
  SEC61A2 (118091215): protein transport protein SEC61 subunit alpha [K10956]
  ANPEP (118092799): aminopeptidase N [K11140; EC 3.4.11.2]
  HGS (118079735): hepatocyte growth factor-regulated tyrosine kinase substrate [K12182]
  EEA1 (118090741): early endosome antigen 1 [K12478]
  NOS1 (118075983): nitric oxide synthase, brain isoform X1 [K13240; EC 1.14.13.39]
  STX4 (118094683): syntaxin-4 [K13502]
  118093784: vesicle-associated membrane protein 2 [K13504]
  VAMP2 (118094270): vesicle-associated membrane protein 2 [K13504]
  VAMP3 (118087565): vesicle-associated membrane protein 3 [K13505]
  STX12 (118086399): syntaxin-12 [K13813]
  CORO1A (118094507): coronin-1A [K13882]
  MARCO (118092144): macrophage receptor with collagenous structure [K13884]
  SCARB1 (118075565): scavenger receptor class B member 1 isoform X1 [K13885]
  118077197: lysozyme C-3-like [K13915; EC 3.2.1.17]
  118085738: lysozyme C, milk isozyme-like [K13915; EC 3.2.1.17]
  118085749: lysozyme C, milk isozyme-like [K13915; EC 3.2.1.17]
  118097572: sperm acrosome-associated protein 5-like [K13915; EC 3.2.1.17]
  118097574: alpha-lactalbumin A-like [K13915; EC 3.2.1.17]
  118094146: serum albumin-like [K16141]
  ACTR1B (118086897): beta-centractin [K16575]
  ACTR1A (118093480): alpha-centractin [K16575]
  ACTR10 (118079282): actin-related protein 10 [K16576]
  THBS1 (118082968): thrombospondin-1 [K16857]
  ATG16L1 (118093733): autophagy-related protein 16-1 isoform X1 [K17890]
  RUBCN (118093449): run domain Beclin-1 interacting and cysteine-rich containing protein [K19330]
  RABGEF1 (118096888): Rab5 GDP/GTP exchange factor [K20131]
  OSBPL2 (118088322): oxysterol-binding protein-related protein 1/2 [K20174]
  OSBPL1A (118089940): oxysterol-binding protein-related protein 1/2 [K20174]
  VPS11 (118096770): vacuolar protein sorting-associated protein 11 [K20179]
  VPS16 (118077551): vacuolar protein sorting-associated protein 16 [K20180]
  VPS18 (118083227): vacuolar protein sorting-associated protein 18 [K20181]
  VPS33A (118076319): vacuolar protein sorting-associated protein 33A [K20182]
  VPS39 (118075444): Vam6/Vps39-like protein vacuolar protein sorting-associated protein 39 [K20183]
  VPS41 (118091714): vacuolar protein sorting-associated protein 41 [K20184]
  MON1A (118080563): vacuolar fusion protein MON1 [K20195]
  MON1B (118097905): vacuolar fusion protein MON1 [K20195]
  ATG16L2 (118085335): autophagy-related protein 16-2 isoform X1 [K20868]
  UVRAG (118084784): UV radiation resistance-associated gene protein [K21249]
  CYBB (118084761): cytochrome b-245 heavy chain [K21421; EC 1.-.-.-]
  HVCN1 (118086300): voltage-gated hydrogen channel 1 [K22644]
  DNM2 (118097940): dynamin-2 isoform X1 [K23484; EC 3.6.5.5]
  118080031: T-cell immunoglobulin and mucin domain-containing protein 4 [K26936]
  CCZ1 (118092834): vacuolar fusion protein CCZ1, animal type [K27045]
  GAPVD1 (118083874): GTPase-activating protein and VPS9 domain-containing protein 1 [K27566]

The pathway described above: Phagosome - Zootoca vivipara (common lizard)
KEGG pathway zvi04145
Class: Cellular Processes > Transport and catabolism
